Protein lipoylation via endogenous pathway in Pseudonocardia benzenivorans CB1190

Class: Protein modification. Proteins placed by automatic annotation (unreviewed entries).

Sub-pathway: protein N(6)-(lipoyl)lysine from octanoyl-[acyl-carrier-protein]
Step 1 of 2: lipoyl(octanoyl) transferase (EC 2.3.1.181). Genes: lipB (Psed_4568, F4D0C4)
  octanoyl-[ACP] + L-lysyl-[protein] = N(6)-octanoyl-L-lysyl-[protein] + holo-[ACP] + H(+) [RHEA:17665]
Step 2 of 2: lipoyl synthase (EC 2.8.1.8). Genes: lipA (Psed_4571, F4D0C7)
  [[Fe-S] cluster scaffold protein carrying a second [4Fe-4S](2+) cluster] + N(6)-octanoyl-L-lysyl-[protein] + 2 oxidized [2Fe-2S]-[ferredoxin] + 2 S-adenosyl-L-methionine + 4 H(+) = [[Fe-S] cluster scaffold protein] + N(6)-[(R)-dihydrolipoyl]-L-lysyl-[protein] + 4 Fe(3+) + 2 hydrogen sulfide + 2 5'-deoxyadenosine + 2 L-methionine + 2 reduced [2Fe-2S]-[ferredoxin] [RHEA:16585]
